# Valine, leucine and isoleucine degradation - Rubrobacter marinus
KEGG pathway rmar00280
Organism: Rubrobacter marinus (Prokaryotes > Bacteria > Actinomycetota > Rubrobacter)
Derived from the reference map by orthology, which does not show that the pathway is active here.
Class: Metabolism > Amino acid metabolism

## Leucine degradation, leucine => acetoacetate + acetyl-CoA (module M00036, partly present)
Step 1: L-Leucine <=> 4-Methyl-2-oxopentanoate. L-Leucine + 2-Oxoglutarate <=> 4-Methyl-2-oxopentanoate + L-Glutamate (R01090, EC 2.6.1.42). Catalysed by branched-chain amino acid aminotransferase: GBA65_03135, GBA65_12710.
Step 2: 4-Methyl-2-oxopentanoate + Enzyme N6-(lipoyl)lysine => [Dihydrolipoyllysine-residue (2-methylpropanoyl)transferase] S-(3-methylbutanoyl)dihydrolipoyllysine. 4-Methyl-2-oxopentanoate + Thiamin diphosphate <=> 3-Methyl-1-hydroxybutyl-ThPP + CO2 (R07601, EC 1.2.4.4). Catalysed by 2-oxoisovalerate dehydrogenase E1 component subunit alpha: GBA65_18385; 2-oxoisovalerate dehydrogenase E1 component subunit beta: GBA65_18380. Then: 3-Methyl-1-hydroxybutyl-ThPP + Enzyme N6-(lipoyl)lysine <=> [Dihydrolipoyllysine-residue (2-methylpropanoyl)transferase] S-(3-methylbutanoyl)dihydrolipoyllysine + Thiamin diphosphate (R07602, EC 1.2.4.4). Catalysed by 2-oxoisovalerate dehydrogenase E1 component subunit alpha: GBA65_18385; 2-oxoisovalerate dehydrogenase E1 component subunit beta: GBA65_18380.
Step 3: [Dihydrolipoyllysine-residue (2-methylpropanoyl)transferase] S-(3-methylbutanoyl)dihydrolipoyllysine => 3-Methylbutanoyl-CoA + Enzyme N6-(dihydrolipoyl)lysine. Reaction R04097. No gene is listed for this step.
Step 4: Enzyme N6-(dihydrolipoyl)lysine => Enzyme N6-(lipoyl)lysine. Enzyme N6-(dihydrolipoyl)lysine + NAD+ <=> Enzyme N6-(lipoyl)lysine + NADH + H+ (R07618, EC 1.8.1.4). Catalysed by dihydrolipoyl dehydrogenase: GBA65_18640.
Step 5: From the product of step 3: 3-Methylbutanoyl-CoA => 3-Methylcrotonyl-CoA. 3-Methylbutanoyl-CoA + FAD <=> 3-Methylcrotonyl-CoA + FADH2 (R04095, EC 1.3.8.7). Catalysed by acyl-CoA dehydrogenase: GBA65_17075.
Step 6: 3-Methylcrotonyl-CoA => 3-Methylglutaconyl-CoA. ATP + 3-Methylcrotonyl-CoA + HCO3- <=> ADP + Orthophosphate + 3-Methylglutaconyl-CoA (R04138, EC 6.4.1.4). Catalysed by 3-methylcrotonyl-CoA carboxylase beta subunit: GBA65_19900.
Step 7: 3-Methylglutaconyl-CoA <=> (S)-3-Hydroxy-3-methylglutaryl-CoA. Reaction R02085. No gene is listed for this step.
Step 8: (S)-3-Hydroxy-3-methylglutaryl-CoA => Acetoacetate. (S)-3-Hydroxy-3-methylglutaryl-CoA <=> Acetyl-CoA + Acetoacetate (R01360, EC 4.1.3.4). Catalysed by hydroxymethylglutaryl-CoA lyase: GBA65_06155.

## Propanoyl-CoA metabolism, propanoyl-CoA => succinyl-CoA (module M00741, partly present)
Step 1: Propanoyl-CoA => (S)-Methylmalonyl-CoA. ATP + Propanoyl-CoA + HCO3- <=> ADP + Orthophosphate + (S)-Methylmalonyl-CoA (R01859, EC 6.4.1.3). Catalysed by acetyl-CoA/propionyl-CoA/long-chain acyl-CoA carboxylase, biotin carboxylase, biotin carboxyl carrier protein: GBA65_18330.
Step 2: (S)-Methylmalonyl-CoA <=> (R)-Methylmalonyl-CoA. (R)-Methylmalonyl-CoA <=> (S)-Methylmalonyl-CoA (R02765, EC 5.1.99.1). Catalysed by methylmalonyl-CoA/ethylmalonyl-CoA epimerase: mce (GBA65_11615).
Step 3: (R)-Methylmalonyl-CoA <=> Succinyl-CoA (R00833, EC 5.4.99.2). Catalysed by methylmalonyl-CoA mutase, N-terminal domain: GBA65_11610, GBA65_16505; methylmalonyl-CoA mutase, C-terminal domain: GBA65_16500.

## Further reactions
L-Leucine <=> 4-Methyl-2-oxopentanoate. L-Leucine + H2O + NAD+ <=> 4-Methyl-2-oxopentanoate + Ammonia + NADH + H+ (R01088, EC 1.4.1.9). Catalysed by leucine dehydrogenase: GBA65_18355.
3-Methyl-2-oxobutanoic acid + Thiamin diphosphate => 2-Methyl-1-hydroxypropyl-ThPP. 3-Methyl-2-oxobutanoic acid + Thiamin diphosphate <=> 2-Methyl-1-hydroxypropyl-ThPP + CO2 (R07599, EC 1.2.4.4). Catalysed by 2-oxoisovalerate dehydrogenase E1 component subunit alpha: GBA65_18385; 2-oxoisovalerate dehydrogenase E1 component subunit beta: GBA65_18380.
2-Methyl-1-hydroxypropyl-ThPP + Enzyme N6-(lipoyl)lysine <=> [Dihydrolipoyllysine-residue (2-methylpropanoyl)transferase] S-(2-methylpropanoyl)dihydrolipoyllysine + Thiamin diphosphate (R07600, EC 1.2.4.4). Catalysed by 2-oxoisovalerate dehydrogenase E1 component subunit alpha: GBA65_18385; 2-oxoisovalerate dehydrogenase E1 component subunit beta: GBA65_18380.
(S)-3-Methyl-2-oxopentanoic acid + Thiamin diphosphate => 2-Methyl-1-hydroxybutyl-ThPP. (S)-3-Methyl-2-oxopentanoic acid + Thiamin diphosphate <=> 2-Methyl-1-hydroxybutyl-ThPP + CO2 (R07603, EC 1.2.4.4). Catalysed by 2-oxoisovalerate dehydrogenase E1 component subunit alpha: GBA65_18385; 2-oxoisovalerate dehydrogenase E1 component subunit beta: GBA65_18380.
Enzyme N6-(lipoyl)lysine + 2-Methyl-1-hydroxybutyl-ThPP => [Dihydrolipoyllysine-residue (2-methylpropanoyl)transferase] S-(2-methylbutanoyl)dihydrolipoyllysine + Thiamin diphosphate. 2-Methyl-1-hydroxybutyl-ThPP + Enzyme N6-(lipoyl)lysine <=> [Dihydrolipoyllysine-residue (2-methylpropanoyl)transferase] S-(2-methylbutanoyl)dihydrolipoyllysine + Thiamin diphosphate (R07604, EC 1.2.4.4). Catalysed by 2-oxoisovalerate dehydrogenase E1 component subunit alpha: GBA65_18385; 2-oxoisovalerate dehydrogenase E1 component subunit beta: GBA65_18380.
(S)-2-Methylbutanoyl-CoA => 2-Methylbut-2-enoyl-CoA. (S)-2-Methylbutanoyl-CoA + Acceptor <=> 2-Methylbut-2-enoyl-CoA + Reduced acceptor (R03172, EC 1.3.8.7). Catalysed by acyl-CoA dehydrogenase: GBA65_17075.
2-Methylacetoacetyl-CoA => Propanoyl-CoA + Acetyl-CoA. Propanoyl-CoA + Acetyl-CoA <=> CoA + 2-Methylacetoacetyl-CoA (R00927, EC 2.3.1.16). Catalysed by acetyl-CoA acyltransferase: GBA65_06275, GBA65_15845.
Acetyl-CoA <=> Acetoacetyl-CoA. 2 Acetyl-CoA <=> CoA + Acetoacetyl-CoA (R00238, EC 2.3.1.16, 2.3.1.9). Catalysed by acetyl-CoA C-acetyltransferase: GBA65_02050, GBA65_16390, GBA65_16670; acetyl-CoA acyltransferase: GBA65_06275, GBA65_15845.
2-Methylpropanoyl-CoA => 2-Methylprop-2-enoyl-CoA. 2-Methylpropanoyl-CoA + Acceptor <=> 2-Methylprop-2-enoyl-CoA + Reduced acceptor (R02661, EC 1.3.8.7). Catalysed by acyl-CoA dehydrogenase: GBA65_17075.
(S)-3-Hydroxyisobutyrate <=> (S)-Methylmalonate semialdehyde. (S)-3-Hydroxyisobutyrate + NAD+ <=> (S)-Methylmalonate semialdehyde + NADH + H+ (R05066, EC 1.1.1.31). Catalysed by 3-hydroxyisobutyrate dehydrogenase: GBA65_19225.
(S)-Methylmalonate semialdehyde => Methylmalonate. (S)-Methylmalonate semialdehyde + NAD+ + H2O <=> Methylmalonate + NADH + H+ (R03869, EC 1.2.1.3). Catalysed by aldehyde dehydrogenase (NAD+): GBA65_08300.
Acetoacetate => Acetoacetyl-CoA. ATP + Acetoacetate + CoA <=> AMP + Diphosphate + Acetoacetyl-CoA (R01357, EC 6.2.1.16). Catalysed by acetoacetyl-CoA synthetase: GBA65_16285.
L-Valine <=> 3-Methyl-2-oxobutanoic acid. L-Valine + 2-Oxoglutarate <=> 3-Methyl-2-oxobutanoic acid + L-Glutamate (R01214, EC 2.6.1.42). Catalysed by branched-chain amino acid aminotransferase: GBA65_03135, GBA65_12710.
L-Valine <=> 3-Methyl-2-oxobutanoic acid. L-Valine + H2O + NAD+ <=> 3-Methyl-2-oxobutanoic acid + Ammonia + NADH + H+ (R01434, EC 1.4.1.9). Catalysed by leucine dehydrogenase: GBA65_18355.
2-Methyl-3-oxopropanoate => Propanoyl-CoA. 2-Methyl-3-oxopropanoate + CoA + NAD+ <=> Propanoyl-CoA + CO2 + NADH + H+ (R00922, EC 1.2.1.27). Catalysed by malonate-semialdehyde dehydrogenase (acetylating) / methylmalonate-semialdehyde dehydrogenase: mmsA (GBA65_19935).
L-Isoleucine <=> (S)-3-Methyl-2-oxopentanoic acid. L-Isoleucine + 2-Oxoglutarate <=> (S)-3-Methyl-2-oxopentanoic acid + L-Glutamate (R02199, EC 2.6.1.42). Catalysed by branched-chain amino acid aminotransferase: GBA65_03135, GBA65_12710.
L-3-Aminoisobutanoate <=> (S)-Methylmalonate semialdehyde. L-3-Aminoisobutanoate + 2-Oxoglutarate <=> (S)-Methylmalonate semialdehyde + L-Glutamate (R04188, EC 2.6.1.22). Catalysed by 4-aminobutyrate aminotransferase / (S)-3-amino-2-methylpropionate transaminase / 5-aminovalerate transaminase: gabT (GBA65_04080).
